Streptomycin biosynthesis - Cedecea neteri SSMD04
KEGG pathway cnt00521
Organism: Cedecea neteri SSMD04 (Prokaryotes > Bacteria > Enterobacteria > Cedecea)
Derived from the reference map by orthology, which does not show that the pathway is active here.
Class: Metabolism > Biosynthesis of other secondary metabolites

Streptomycin is an aminocyclitol-aminoglycoside antibiotic produced by Streptomyces griseus. Streptomycin consists of aminocyclitol (streptidine), 6-deoxyhexose (streptose), and N-methyl-L-glucosamine moieties, which are formed by independent biosynthetic pathways. All of the moieties are derived from D-glucose. The streptidine moiety is synthesized via myo-inositol, which is then oxidized at C-1 and transaminated to give scyllo-inosamine. After phosphorylation, the compound is transamidinated by arginine. The same procedure is repeated at the C-3 position. The streptose moiety is made from D-glucose via a dTDP-glucose pathway. The exact biosynthetic route for the N-methyl-L-glucosamine moiety is unknown, though the biosynthetic gene cluster have been proposed.

dTDP-L-Rha biosynthesis, Glc-1P => dTDP-L-Rha (module M00793, complete in this genome):
1. D-Glucose 1-phosphate => dTDP-glucose. dTTP + D-Glucose 1-phosphate <=> Diphosphate + dTDP-glucose (R02328, EC 2.7.7.24). Catalysed by glucose-1-phosphate thymidylyltransferase: JT31_20460.
2. dTDP-glucose => dTDP-4-oxo-6-deoxy-D-glucose. dTDP-glucose <=> dTDP-4-oxo-6-deoxy-D-glucose + H2O (R06513, EC 4.2.1.46). Catalysed by dTDP-glucose 4,6-dehydratase: JT31_20450.
3. dTDP-4-oxo-6-deoxy-D-glucose <=> dTDP-4-dehydro-beta-L-rhamnose (R06514, EC 5.1.3.13). Catalysed by dTDP-4-dehydrorhamnose 3,5-epimerase: JT31_20465.
4. dTDP-4-dehydro-beta-L-rhamnose => dTDP-L-rhamnose. dTDP-L-rhamnose + NADP+ <=> dTDP-4-dehydro-beta-L-rhamnose + NADPH + H+ (R02777, EC 1.1.1.133). Catalysed by dTDP-4-dehydrorhamnose reductase: JT31_20455.

Further reactions:
  D-Glucose 1-phosphate <=> D-Glucose 6-phosphate (R08639, EC 5.4.2.2). Catalysed by phosphoglucomutase: JT31_06330.
  1D-myo-Inositol 3-phosphate => myo-Inositol. 1D-myo-Inositol 3-phosphate + H2O <=> myo-Inositol + Orthophosphate (R01187, EC 3.1.3.25). Catalysed by myo-inositol-1(or 4)-monophosphatase: JT31_00615, JT31_17700.
  myo-Inositol => 2,4,6/3,5-Pentahydroxycyclohexanone. myo-Inositol + NAD+ <=> 2,4,6/3,5-Pentahydroxycyclohexanone + NADH + H+ (R01183, EC 1.1.1.18). Catalysed by myo-inositol 2-dehydrogenase / D-chiro-inositol 1-dehydrogenase: JT31_15660.
  D-Glucose => D-Glucose 6-phosphate. ATP + D-Glucose <=> ADP + D-Glucose 6-phosphate (R00299, EC 2.7.1.2). Catalysed by glucokinase: glk (JT31_18760).

Compounds on the reference map, across all species:
D-Glucose; D-Glucose 6-phosphate; D-Glucose 1-phosphate; myo-Inositol; Streptomycin; dTDP-4-dehydro-beta-L-rhamnose; 2,4,6/3,5-Pentahydroxycyclohexanone; dTDP-glucose; Streptidine 6-phosphate; Streptomycin 6-phosphate; 1-Amino-1-deoxy-scyllo-inositol; Dihydrostreptomycin 6-phosphate; 1-Amino-1-deoxy-scyllo-inositol 4-phosphate; 1-Guanidino-1-deoxy-scyllo-inositol 4-phosphate; 1D-1-Guanidino-3-amino-1,3-dideoxy-scyllo-inositol; dTDP-L-rhamnose; dTDP-L-dihydrostreptose; 1D-myo-Inositol 3-phosphate; 1-Guanidino-1-deoxy-scyllo-inositol; 1D-1-Guanidino-1-deoxy-3-dehydro-scyllo-inositol; O-(1->4)-alpha-L-Dihydrostreptosyl-streptidine 6-phosphate; NDP-N-methyl-L-glucosamine; N1-Amidinostreptamine 6-phosphate; dTDP-4-oxo-6-deoxy-D-glucose

Modules complete in this genome:
  dTDP-L-Rha biosynthesis, Glc-1P => dTDP-L-Rha (M00793)

Related pathways:
  Polyketide sugar unit biosynthesis
